Organism: Planctopirus limnophila DSM 3776. Proteins placed by automatic annotation (unreviewed entries).

Member: beta-ketoacyl-[acyl-carrier-protein] synthase III (EC 2.3.1.180). Genes: fabH (Plim_2221, D5SMZ2)
  malonyl-[ACP] + acetyl-CoA + H(+) = 3-oxobutanoyl-[ACP] + CO2 + CoA [RHEA:12080]
Member: 3-oxoacyl-[acyl-carrier-protein] reductase (EC 1.1.1.100). Genes: Plim_3123 (D5SSY7)
  a (3R)-hydroxyacyl-[ACP] + NADP(+) = a 3-oxoacyl-[ACP] + NADPH + H(+) [RHEA:17397]
Member: beta-ketoacyl-[acyl-carrier-protein] synthase I (EC 2.3.1.41); beta-ketoacyl-[acyl-carrier-protein] synthase II (EC 2.3.1.179). Genes: Plim_2564 (D5SQ14), Plim_3120 (D5SSY4)
  a fatty acyl-[ACP] + malonyl-[ACP] + H(+) = a 3-oxoacyl-[ACP] + holo-[ACP] + CO2 [RHEA:22836]
  (9Z)-hexadecenoyl-[ACP] + malonyl-[ACP] + H(+) = 3-oxo-(11Z)-octadecenoyl-[ACP] + holo-[ACP] + CO2 [RHEA:55040]
Other members. Genes: Plim_0064 (D5SMJ7), acpP (Plim_2565, D5SQ15), Plim_3324 (D5SU84)

Pathway: fatty acid biosynthesis (lipid metabolism) in Planctopirus limnophila DSM 3776.
